A KEGG organism pathway
Organism: Methylosinus sp. C49 (Prokaryotes > Bacteria > Alphaproteobacteria > Methylosinus)
Genes are placed on KEGG's reference pathway by orthology. The organism may not use every step.

Reactions
  5-Carboxy-2-pentenoyl-CoA => (3S)-3-Hydroxyadipyl-CoA. 5-Carboxy-2-pentenoyl-CoA + H2O <=> (3S)-3-Hydroxyadipyl-CoA (R06942, EC 4.2.1.17). Catalysed by enoyl-CoA hydratase: MSC49_30920.
  (3S)-3-Hydroxyadipyl-CoA => 3-Oxoadipyl-CoA. (3S)-3-Hydroxyadipyl-CoA + NAD+ <=> 3-Oxoadipyl-CoA + NADH + H+ (R06941, EC 1.1.1.157). Catalysed by 3-hydroxybutyryl-CoA dehydrogenase: hbdA (MSC49_02310).
  Phenylpyruvate <=> L-Phenylalanine. L-Phenylalanine + 2-Oxoglutarate <=> Phenylpyruvate + L-Glutamate (R00694, EC 2.6.1.1, 2.6.1.9). Catalysed by aspartate aminotransferase: aatA3 (MSC49_22390); histidinol-phosphate aminotransferase: hisC (MSC49_28980).
  Phenylpyruvate => 2-Hydroxyphenylacetate. Phenylpyruvate + Oxygen <=> 2-Hydroxyphenylacetate + CO2 (R01372, EC 1.13.11.27). Catalysed by 4-hydroxyphenylpyruvate dioxygenase: MSC49_33330.
  2-Phenylacetamide => Phenylacetic acid. 2-Phenylacetamide + H2O <=> Phenylacetic acid + Ammonia (R02540, EC 3.5.1.4). Catalysed by amidase: MSC49_27830.
  L-Phenylalanine => 2-Phenylacetamide. L-Phenylalanine + Oxygen <=> 2-Phenylacetamide + CO2 (R00698, EC 1.11.1.21). Catalysed by catalase-peroxidase: katG (MSC49_24400).
  L-Phenylalanine => Phenethylamine. L-Phenylalanine <=> Phenethylamine + CO2 (R00699, EC 4.1.1.28). Catalysed by aromatic-L-amino-acid/L-tryptophan decarboxylase: MSC49_09560.
  L-Phenylalanine => L-Tyrosine. Tetrahydrobiopterin + L-Phenylalanine + Oxygen <=> Dihydrobiopterin + L-Tyrosine + H2O (R01795, EC 1.14.16.1). Catalysed by phenylalanine-4-hydroxylase: MSC49_14550.

Name of this pathway: Phenylalanine metabolism - Methylosinus sp. C49
KEGG pathway mecq00360
Class: Metabolism > Amino acid metabolism
